Sopen06g024300 targets (part 1 of 2)
Solanum pennellii, PlantRegMap

Method: promoter scan with the factor's binding motif, no further support

Genes with the motif in their promoter (3022):
Sopen06g012770, Sopen02g007390, Sopen08g001460, Sopen02g033720, Sopen05g005210, Sopen10g001720, Sopen01g004320, Sopen06g007440, Sopen12g025610, Sopen00g013780, Sopen12g017300, Sopen09g018570, Sopen07g003890, Sopen07g017530, Sopen12g019620, Sopen06g020380, Sopen12g011780, Sopen01g002070, Sopen01g022580, Sopen12g007070, Sopen03g040780, Sopen04g001640, Sopen06g007860, Sopen05g002860, Sopen06g033600,
Sopen08g012720, Sopen00g004960, Sopen04g034460, Sopen12g028280, Sopen01g042080, Sopen10g034740, Sopen01g044960, Sopen03g009200, Sopen02g018260, Sopen00g001820, Sopen06g026640, Sopen01g004660, Sopen08g030490, Sopen10g022100, Sopen12g012580, Sopen04g031140, Sopen00g011180, Sopen01g010980, Sopen03g036890, Sopen03g035270, Sopen08g004850, Sopen09g027580, Sopen11g011780, Sopen01g022270, Sopen11g027690,
Sopen03g016520, Sopen04g005610, Sopen11g027950, Sopen00g013600, Sopen05g007430, Sopen03g032590, Sopen07g026370, Sopen07g006910, Sopen00g004900, Sopen07g032810, Sopen04g004020, Sopen03g015330, Sopen07g013150, Sopen00g001770, Sopen01g048340, Sopen11g009100, Sopen06g020160, Sopen00g002270, Sopen12g015400, Sopen02g022740, Sopen06g005010, Sopen03g024890, Sopen08g004000, Sopen08g022110, Sopen02g028560,
Sopen01g034120, Sopen10g024340, Sopen01g022860, Sopen04g019920, Sopen09g005430, Sopen11g010580, Sopen01g002270, Sopen03g035680, Sopen03g032080, Sopen07g005510, Sopen02g033070, Sopen12g005540, Sopen06g012720, Sopen03g017500, Sopen11g006620, Sopen02g009600, Sopen01g017900, Sopen07g031070, Sopen04g013440, Sopen10g007360, Sopen09g001590, Sopen11g018460, Sopen10g004640, Sopen11g001100, Sopen02g037300,
Sopen06g006320, Sopen02g014390, Sopen05g012580, Sopen03g024700, Sopen06g028590, Sopen01g019030, Sopen09g032850, Sopen06g023030, Sopen11g013530, Sopen04g036100, Sopen09g021730, Sopen05g015390, Sopen04g021130, Sopen05g013690, Sopen04g024460, Sopen11g018480, Sopen11g016430, Sopen05g021970, Sopen02g021340, Sopen00g001850, Sopen12g016080, Sopen09g029750, Sopen03g033410, Sopen09g003300, Sopen04g020040,
Sopen04g014800, Sopen01g023990, Sopen09g032490, Sopen10g023250, Sopen05g031120, Sopen03g004710, Sopen12g026530, Sopen05g023170, Sopen09g018200, Sopen05g016050, Sopen05g027510, Sopen02g004260, Sopen05g015440, Sopen04g015790, Sopen01g002280, Sopen09g007870, Sopen03g007760, Sopen02g033380, Sopen08g026180, Sopen10g026640, Sopen11g019390, Sopen06g033040, Sopen12g008100, Sopen10g008590, Sopen04g035050,
Sopen00g010070, Sopen10g035010, Sopen09g004440, Sopen03g031770, Sopen07g007220, Sopen07g033340, Sopen07g032200, Sopen05g011160, Sopen00g012370, Sopen06g006100, Sopen12g021500, Sopen08g031240, Sopen09g001600, Sopen03g021040, Sopen12g031680, Sopen06g031540, Sopen03g040510, Sopen01g008940, Sopen05g007290, Sopen03g013200, Sopen09g014270, Sopen09g019710, Sopen02g029040, Sopen06g015280, Sopen11g002430,
Sopen10g022310, Sopen01g009460, Sopen04g036430, Sopen01g017610, Sopen07g003180, Sopen11g025560, Sopen05g019750, Sopen04g036060, Sopen06g017410, Sopen10g013110, Sopen01g047310, Sopen07g014040, Sopen06g015230, Sopen03g009950, Sopen04g034840, Sopen10g031970, Sopen09g001950, Sopen11g024130, Sopen09g023230, Sopen06g024100, Sopen01g016910, Sopen01g018700, Sopen00g001090, Sopen09g001160, Sopen03g024360,
Sopen06g002570, Sopen03g024820, Sopen04g035440, Sopen10g025290, Sopen03g018260, Sopen08g014540, Sopen07g015310, Sopen02g020100, Sopen03g021080, Sopen06g034610, Sopen03g032440, Sopen01g004600, Sopen01g036210, Sopen07g010230, Sopen09g002930, Sopen12g025450, Sopen09g006050, Sopen01g004640, Sopen07g022490, Sopen12g009800, Sopen01g025360, Sopen02g016820, Sopen01g025510, Sopen05g004180, Sopen07g024170,
Sopen01g027720, Sopen10g012100, Sopen01g031420, Sopen04g018680, Sopen07g023940, Sopen08g007630, Sopen07g017200, Sopen03g037220, Sopen02g017730, Sopen02g023220, Sopen06g030390, Sopen04g018570, Sopen11g024840, Sopen01g045620, Sopen05g011960, Sopen03g015560, Sopen09g001760, Sopen03g040020, Sopen02g014720, Sopen09g008250, Sopen08g018970, Sopen08g022890, Sopen02g009090, Sopen09g010850, Sopen11g009670,
Sopen05g010620, Sopen12g017210, Sopen07g007110, Sopen02g035420, Sopen06g009870, Sopen11g016920, Sopen12g009400, Sopen07g011160, Sopen08g002410, Sopen06g030490, Sopen11g015850, Sopen10g011530, Sopen09g028020, Sopen03g014310, Sopen05g015990, Sopen09g010500, Sopen01g024580, Sopen07g034730, Sopen01g009720, Sopen03g001780, Sopen08g031310, Sopen10g032710, Sopen02g034350, Sopen01g015230, Sopen01g032690,
Sopen04g027420, Sopen12g025690, Sopen11g022660, Sopen10g005750, Sopen03g007220, Sopen08g026040, Sopen00g002220, Sopen12g014180, Sopen12g022640, Sopen09g014780, Sopen01g047030, Sopen08g022650, Sopen07g008740, Sopen11g024620, Sopen09g033700, Sopen07g019880, Sopen00g014260, Sopen01g004590, Sopen10g035350, Sopen02g026960, Sopen09g033290, Sopen06g003470, Sopen02g004210, Sopen11g017030, Sopen09g008240,
Sopen06g020270, Sopen10g023990, Sopen01g024290, Sopen10g008360, Sopen12g019530, Sopen12g005520, Sopen09g023590, Sopen07g013310, Sopen04g024990, Sopen05g031350, Sopen01g019090, Sopen04g022150, Sopen03g037440, Sopen07g029930, Sopen12g016440, Sopen06g002500, Sopen12g011800, Sopen09g023540, Sopen06g022200, Sopen10g005690, Sopen07g023550, Sopen01g015400, Sopen07g033880, Sopen06g024690, Sopen05g021510,
Sopen01g049920, Sopen12g027220, Sopen07g012190, Sopen12g004010, Sopen01g046720, Sopen01g002980, Sopen09g003590, Sopen07g002580, Sopen06g018330, Sopen04g011450, Sopen11g015860, Sopen06g012510, Sopen06g033770, Sopen05g029470, Sopen07g002210, Sopen09g008950, Sopen00g004980, Sopen08g002760, Sopen07g009360, Sopen05g032060, Sopen03g029210, Sopen06g013260, Sopen11g015770, Sopen07g026290, Sopen04g003760,
Sopen11g028930, Sopen12g015290, Sopen02g005760, Sopen12g003540, Sopen00g008910, Sopen02g004010, Sopen12g034910, Sopen06g002370, Sopen12g024730, Sopen12g022350, Sopen11g007170, Sopen03g013760, Sopen03g032970, Sopen00g010430, Sopen02g017510, Sopen04g010320, Sopen12g033680, Sopen05g029550, Sopen08g003810, Sopen06g035270, Sopen06g032380, Sopen09g032240, Sopen11g015260, Sopen02g030230, Sopen09g034010,
Sopen12g010030, Sopen04g026490, Sopen04g023470, Sopen04g035350, Sopen10g025380, Sopen07g017440, Sopen00g001690, Sopen04g004160, Sopen00g010590, Sopen07g025190, Sopen05g001060, Sopen09g022370, Sopen01g030620, Sopen04g033020, Sopen07g019700, Sopen09g014810, Sopen10g015090, Sopen01g047790, Sopen02g012110, Sopen09g027410, Sopen04g014540, Sopen04g024410, Sopen07g015370, Sopen05g008060, Sopen01g036040,
Sopen11g025310, Sopen09g010520, Sopen09g026070, Sopen10g027480, Sopen05g013110, Sopen06g013850, Sopen05g008480, Sopen12g006000, Sopen01g041800, Sopen10g021510, Sopen11g028920, Sopen03g038640, Sopen05g034420, Sopen06g033460, Sopen01g016490, Sopen00g007570, Sopen01g030330, Sopen11g005090, Sopen09g017410, Sopen03g038170, Sopen10g010580, Sopen06g022400, Sopen10g014610, Sopen02g001160, Sopen05g025560,
Sopen10g021310, Sopen04g008360, Sopen10g005620, Sopen04g025030, Sopen03g040830, Sopen07g010890, Sopen08g011030, Sopen02g034690, Sopen01g041490, Sopen06g034510, Sopen01g003160, Sopen02g025980, Sopen08g020070, Sopen12g034960, Sopen12g013770, Sopen04g014040, Sopen12g033800, Sopen08g020270, Sopen04g035520, Sopen11g018050, Sopen04g009250, Sopen07g006120, Sopen01g033490, Sopen01g031210, Sopen12g011370,
Sopen02g019120, Sopen10g007430, Sopen08g003720, Sopen06g002200, Sopen05g034410, Sopen09g022540, Sopen12g005690, Sopen01g012450, Sopen08g028580, Sopen11g012800, Sopen05g016170, Sopen09g032360, Sopen05g005370, Sopen03g038860, Sopen09g014290, Sopen05g005190, Sopen00g013440, Sopen10g027800, Sopen12g029180, Sopen03g018530, Sopen05g016060, Sopen00g001040, Sopen03g030300, Sopen00g012500, Sopen04g002040,
Sopen09g034920, Sopen04g027670, Sopen01g034390, Sopen06g023530, Sopen10g022420, Sopen01g029360, Sopen00g009700, Sopen01g041340, Sopen00g009330, Sopen06g024170, Sopen09g014180, Sopen07g032020, Sopen01g011830, Sopen01g008150, Sopen01g051260, Sopen03g038310, Sopen01g009400, Sopen08g027910, Sopen12g005830, Sopen06g007650, Sopen12g025200, Sopen01g001820, Sopen02g003090, Sopen07g012020, Sopen09g007540,
Sopen05g010730, Sopen02g033150, Sopen06g012930, Sopen02g017920, Sopen06g035130, Sopen10g014210, Sopen04g005020, Sopen03g004560, Sopen07g004380, Sopen09g022100, Sopen11g027270, Sopen04g019520, Sopen10g025020, Sopen07g024120, Sopen02g012490, Sopen10g026630, Sopen09g005400, Sopen03g015680, Sopen05g023500, Sopen01g035420, Sopen04g014780, Sopen01g040370, Sopen05g027180, Sopen10g031980, Sopen06g009710,
Sopen11g001300, Sopen12g033130, Sopen11g009450, Sopen06g034190, Sopen01g015860, Sopen05g018140, Sopen07g019910, Sopen02g026790, Sopen04g003020, Sopen01g050920, Sopen06g010630, Sopen06g025590, Sopen10g004510, Sopen02g014620, Sopen10g017830, Sopen08g025110, Sopen11g015470, Sopen01g036380, Sopen01g034000, Sopen05g033060, Sopen03g040310, Sopen08g002200, Sopen09g008440, Sopen02g032360, Sopen11g030040,
Sopen07g023920, Sopen11g027190, Sopen12g020720, Sopen10g013300, Sopen10g026990, Sopen06g012530, Sopen02g010560, Sopen06g017040, Sopen05g029200, Sopen08g020530, Sopen10g013340, Sopen07g006920, Sopen12g005640, Sopen11g013160, Sopen01g052350, Sopen09g022110, Sopen10g001890, Sopen11g003800, Sopen11g028280, Sopen03g040440, Sopen12g013940, Sopen05g023060, Sopen05g032790, Sopen01g046500, Sopen12g011950,
Sopen12g010070, Sopen05g029830, Sopen09g034970, Sopen11g011180, Sopen02g028490, Sopen06g018800, Sopen09g025230, Sopen03g027590, Sopen02g030930, Sopen07g032900, Sopen02g003970, Sopen00g001680, Sopen06g001560, Sopen12g013460, Sopen10g019080, Sopen07g006820, Sopen02g007800, Sopen01g008350, Sopen04g016560, Sopen10g029270, Sopen03g032730, Sopen11g003160, Sopen11g027560, Sopen01g048820, Sopen05g016220,
Sopen07g014050, Sopen07g018530, Sopen01g007440, Sopen11g018370, Sopen12g014500, Sopen04g020570, Sopen02g033470, Sopen12g030620, Sopen07g033430, Sopen01g037890, Sopen04g005810, Sopen04g013740, Sopen02g029030, Sopen04g027190, Sopen01g040680, Sopen09g004800, Sopen10g031760, Sopen12g031690, Sopen04g004560, Sopen01g029980, Sopen01g030760, Sopen01g048350, Sopen02g004480, Sopen10g004720, Sopen03g034890,
Sopen01g037780, Sopen12g028150, Sopen01g047070, Sopen03g037830, Sopen05g017250, Sopen01g010250, Sopen01g003580, Sopen08g012930, Sopen11g008800, Sopen04g011470, Sopen07g006960, Sopen07g004430, Sopen09g022420, Sopen11g014160, Sopen08g006980, Sopen09g013010, Sopen08g012110, Sopen06g015470, Sopen12g011710, Sopen12g016740, Sopen11g021190, Sopen00g003830, Sopen05g011170, Sopen01g006230, Sopen04g010340,
Sopen01g051020, Sopen09g012950, Sopen04g021330, Sopen03g038670, Sopen01g035660, Sopen05g002500, Sopen03g018460, Sopen05g017260, Sopen03g003510, Sopen00g010390, Sopen03g027390, Sopen10g021380, Sopen03g026370, Sopen02g013360, Sopen00g001430, Sopen01g007490, Sopen09g032550, Sopen12g014850, Sopen02g027200, Sopen03g007450, Sopen00g001300, Sopen08g010010, Sopen12g012740, Sopen09g010970, Sopen05g005640,
Sopen12g023360, Sopen01g035140, Sopen08g001390, Sopen01g048200, Sopen12g031810, Sopen06g016260, Sopen11g010320, Sopen05g023150, Sopen07g033810, Sopen05g010480, Sopen08g003040, Sopen01g043290, Sopen01g006650, Sopen04g022310, Sopen04g008660, Sopen01g024320, Sopen02g003730, Sopen11g015390, Sopen03g041780, Sopen07g012520, Sopen09g020270, Sopen08g021820, Sopen08g025250, Sopen05g032610, Sopen02g004440,
Sopen02g005190, Sopen03g014140, Sopen04g025070, Sopen10g035380, Sopen02g016080, Sopen10g010940, Sopen06g013050, Sopen04g010770, Sopen03g038870, Sopen09g016970, Sopen10g013180, Sopen12g010300, Sopen03g005590, Sopen10g014680, Sopen12g031160, Sopen05g019710, Sopen10g031750, Sopen07g011510, Sopen02g017860, Sopen06g032600, Sopen12g002250, Sopen11g008500, Sopen02g038470, Sopen05g010960, Sopen01g036030,
Sopen11g026000, Sopen05g001200, Sopen06g015210, Sopen11g003840, Sopen02g024010, Sopen09g016860, Sopen03g006270, Sopen10g016060, Sopen12g010700, Sopen07g007700, Sopen12g020740, Sopen02g014430, Sopen06g024530, Sopen06g025660, Sopen11g028810, Sopen09g010590, Sopen05g034290, Sopen12g014060, Sopen01g032880, Sopen01g048440, Sopen09g028010, Sopen01g052190, Sopen08g013250, Sopen09g015040, Sopen08g021940,
Sopen11g013740, Sopen12g011530, Sopen05g004510, Sopen11g016020, Sopen00g012640, Sopen11g013820, Sopen08g019530, Sopen06g021200, Sopen05g033310, Sopen11g019070, Sopen06g018100, Sopen09g025670, Sopen12g003710, Sopen04g018070, Sopen09g028650, Sopen08g021360, Sopen01g010970, Sopen09g012770, Sopen05g013060, Sopen09g036460, Sopen12g013100, Sopen08g002620, Sopen07g016060, Sopen12g005070, Sopen04g030150,
Sopen07g026440, Sopen04g025110, Sopen01g027150, Sopen06g017580, Sopen07g009520, Sopen01g040060, Sopen03g034570, Sopen07g023190, Sopen06g012380, Sopen02g018250, Sopen08g009260, Sopen10g019970, Sopen06g029660, Sopen10g002040, Sopen01g018810, Sopen06g033760, Sopen08g027370, Sopen02g037570, Sopen06g029040, Sopen05g004590, Sopen06g026580, Sopen05g026430, Sopen01g008570, Sopen00g011150, Sopen06g007520,
Sopen09g009060, Sopen09g036270, Sopen11g025280, Sopen01g032620, Sopen03g037370, Sopen08g008500, Sopen03g025340, Sopen05g007410, Sopen06g013970, Sopen02g016170, Sopen03g035400, Sopen04g007520, Sopen07g021860, Sopen09g006010, Sopen08g018980, Sopen00g004810, Sopen11g015910, Sopen05g003480, Sopen03g001350, Sopen01g049800, Sopen04g009130, Sopen02g007690, Sopen09g030110, Sopen02g027550, Sopen06g010410,
Sopen02g021270, Sopen08g024410, Sopen10g018950, Sopen11g005140, Sopen02g028760, Sopen08g026010, Sopen10g030840, Sopen12g024010, Sopen06g025280, Sopen07g004050, Sopen10g008850, Sopen07g009760, Sopen07g002340, Sopen04g023020, Sopen02g036440, Sopen06g022140, Sopen08g001210, Sopen10g008710, Sopen09g014730, Sopen03g018890, Sopen10g018710, Sopen08g010040, Sopen09g033890, Sopen11g005610, Sopen03g015840,
Sopen01g036400, Sopen01g016210, Sopen05g018530, Sopen11g013620, Sopen01g035480, Sopen03g014190, Sopen00g001030, Sopen01g049430, Sopen07g024590, Sopen05g020970, Sopen06g011970, Sopen01g019190, Sopen02g036820, Sopen01g042440, Sopen11g025760, Sopen07g005540, Sopen06g030460, Sopen04g029780, Sopen02g024180, Sopen01g053920, Sopen11g028620, Sopen04g028360, Sopen02g005210, Sopen12g012160, Sopen00g013800,
Sopen07g006410, Sopen09g014020, Sopen02g024870, Sopen02g004800, Sopen04g029330, Sopen02g014650, Sopen09g009200, Sopen03g006700, Sopen08g028120, Sopen10g023110, Sopen11g027980, Sopen07g029150, Sopen07g008030, Sopen06g015050, Sopen01g020830, Sopen07g007450, Sopen02g005910, Sopen11g021030, Sopen02g024310, Sopen05g020450, Sopen03g030100, Sopen09g023990, Sopen01g053260, Sopen01g009540, Sopen04g014980,
Sopen07g008220, Sopen08g006660, Sopen09g007200, Sopen03g036810, Sopen10g025830, Sopen04g002710, Sopen07g019790, Sopen09g009370, Sopen06g033260, Sopen05g018220, Sopen03g028670, Sopen10g001140, Sopen07g032430, Sopen02g018650, Sopen09g020330, Sopen00g005110, Sopen07g004260, Sopen04g029680, Sopen08g008190, Sopen10g001480, Sopen05g033240, Sopen11g019890, Sopen10g035190, Sopen06g022160, Sopen05g022800,
Sopen01g013290, Sopen10g002330, Sopen04g008290, Sopen04g023740, Sopen12g006550, Sopen03g041580, Sopen10g028360, Sopen10g027520, Sopen08g025940, Sopen07g031330, Sopen09g031020, Sopen09g027890, Sopen02g038810, Sopen09g023150, Sopen09g029570, Sopen12g007690, Sopen08g012420, Sopen01g037630, Sopen01g039590, Sopen06g014810, Sopen10g003430, Sopen08g008680, Sopen08g006920, Sopen11g027710, Sopen00g013430,
Sopen09g014970, Sopen12g001240, Sopen11g006410, Sopen09g031970, Sopen08g007570, Sopen02g035010, Sopen02g022370, Sopen10g026170, Sopen07g008720, Sopen01g022980, Sopen08g005020, Sopen03g022610, Sopen01g029440, Sopen03g015220, Sopen01g031610, Sopen02g001130, Sopen12g027660, Sopen08g013490, Sopen12g005270, Sopen01g040110, Sopen11g019650, Sopen04g023640, Sopen05g022380, Sopen03g036830, Sopen05g025470,
Sopen06g019400, Sopen12g013210, Sopen00g005710, Sopen04g013730, Sopen05g034570, Sopen08g031300, Sopen01g035150, Sopen09g012110, Sopen03g038940, Sopen10g033140, Sopen02g007480, Sopen04g036590, Sopen06g022280, Sopen06g017400, Sopen04g025430, Sopen11g028060, Sopen10g015860, Sopen12g010820, Sopen01g039320, Sopen10g028800, Sopen10g035210, Sopen11g028850, Sopen10g027430, Sopen03g036990, Sopen05g012670,
Sopen02g012060, Sopen06g023930, Sopen12g024510, Sopen03g031670, Sopen11g014430, Sopen03g022450, Sopen05g022220, Sopen11g028860, Sopen01g016600, Sopen03g003900, Sopen01g042020, Sopen02g031460, Sopen01g036020, Sopen01g004150, Sopen06g019910, Sopen02g031080, Sopen05g031990, Sopen10g030590, Sopen08g011120, Sopen07g025100, Sopen07g016610, Sopen09g002100, Sopen07g017920, Sopen08g030610, Sopen10g015510,
Sopen11g027230, Sopen08g029150, Sopen01g022370, Sopen04g028550, Sopen10g011610, Sopen11g003440, Sopen12g005600, Sopen07g029200, Sopen07g002890, Sopen01g045870, Sopen06g033860, Sopen04g027090, Sopen00g006030, Sopen12g014010, Sopen00g005750, Sopen04g031540, Sopen09g005360, Sopen05g017710, Sopen06g033910, Sopen07g015300, Sopen12g034140, Sopen09g016290, Sopen06g013760, Sopen11g023980, Sopen10g008800,
Sopen05g003000, Sopen04g027300, Sopen10g020160, Sopen11g014180, Sopen11g020440, Sopen04g008330, Sopen03g028110, Sopen04g033450, Sopen05g006590, Sopen05g033200, Sopen00g011340, Sopen04g022140, Sopen10g025540, Sopen11g006270, Sopen05g005660, Sopen06g027130, Sopen10g010260, Sopen06g015220, Sopen01g038990, Sopen03g026580, Sopen02g025900, Sopen11g010210, Sopen06g022690, Sopen12g027560, Sopen04g006520,
Sopen04g001410, Sopen04g022390, Sopen06g007760, Sopen10g029130, Sopen09g034640, Sopen04g010020, Sopen12g034510, Sopen11g023040, Sopen04g019320, Sopen05g017240, Sopen08g001900, Sopen02g038500, Sopen02g002950, Sopen02g034140, Sopen08g005110, Sopen01g009210, Sopen07g015770, Sopen08g018430, Sopen04g020420, Sopen09g007100, Sopen11g029580, Sopen04g007710, Sopen09g011410, Sopen04g018130, Sopen09g005080,
Sopen06g028480, Sopen07g032750, Sopen06g004750, Sopen12g027120, Sopen10g001660, Sopen04g021180, Sopen08g025280, Sopen02g020880, Sopen03g014180, Sopen04g035040, Sopen10g004790, Sopen01g022710, Sopen06g009560, Sopen01g040440, Sopen02g029910, Sopen01g036880, Sopen09g016910, Sopen03g034900, Sopen03g024490, Sopen08g021060, Sopen01g014700, Sopen03g038780, Sopen08g006190, Sopen12g025010, Sopen01g002170,
Sopen09g008810, Sopen03g011900, Sopen09g003740, Sopen05g032900, Sopen06g012840, Sopen10g014780, Sopen07g012170, Sopen11g007430, Sopen00g004580, Sopen12g021820, Sopen10g027300, Sopen02g012380, Sopen05g005710, Sopen09g030280, Sopen09g032290, Sopen04g016510, Sopen08g026650, Sopen10g010400, Sopen05g004640, Sopen11g013460, Sopen01g026340, Sopen06g008300, Sopen03g041060, Sopen09g028340, Sopen12g001320,
Sopen05g019730, Sopen04g009500, Sopen01g004380, Sopen03g028460, Sopen12g018840, Sopen02g006780, Sopen05g017740, Sopen07g006300, Sopen03g005790, Sopen12g001200, Sopen00g008810, Sopen03g032200, Sopen02g012050, Sopen04g008540, Sopen05g021020, Sopen04g019980, Sopen00g007250, Sopen08g007700, Sopen05g026720, Sopen11g026040, Sopen06g026600, Sopen05g007790, Sopen06g011850, Sopen08g025240, Sopen09g010990,
Sopen10g028910, Sopen12g031320, Sopen10g016800, Sopen07g021400, Sopen12g031820, Sopen08g028650, Sopen06g002790, Sopen03g020150, Sopen04g014520, Sopen01g007210, Sopen02g025330, Sopen04g012800, Sopen06g013210, Sopen10g002200, Sopen09g020820, Sopen10g010880, Sopen01g015950, Sopen05g012300, Sopen09g028780, Sopen11g018420, Sopen01g048630, Sopen06g027050, Sopen03g013990, Sopen12g021360, Sopen12g008810,
Sopen00g010260, Sopen03g030160, Sopen00g014200, Sopen01g045200, Sopen08g012610, Sopen05g024440, Sopen08g020080, Sopen08g031250, Sopen10g018500, Sopen11g029000, Sopen09g033900, Sopen10g029840, Sopen07g025530, Sopen02g025240, Sopen03g034490, Sopen09g030020, Sopen07g030480, Sopen00g002240, Sopen10g025270, Sopen05g001030, Sopen06g015030, Sopen10g023590, Sopen12g017200, Sopen12g017720, Sopen06g023560,
Sopen04g031850, Sopen02g020660, Sopen05g010890, Sopen07g008410, Sopen07g027460, Sopen01g002950, Sopen12g023520, Sopen08g013350, Sopen08g020360, Sopen00g004330, Sopen03g009470, Sopen01g034270, Sopen05g033280, Sopen01g003750, Sopen08g010820, Sopen03g039800, Sopen12g005930, Sopen12g013330, Sopen05g004250, Sopen03g010640, Sopen06g028020, Sopen03g021990, Sopen10g007570, Sopen04g020390, Sopen11g018990,
Sopen12g013870, Sopen10g020100, Sopen04g002950, Sopen10g005980, Sopen08g008230, Sopen08g001500, Sopen06g021030, Sopen03g010890, Sopen01g039450, Sopen12g025820, Sopen03g021180, Sopen07g004070, Sopen11g017820, Sopen04g009010, Sopen12g034030, Sopen09g035690, Sopen06g010750, Sopen00g002320, Sopen01g045560, Sopen00g010890, Sopen06g034690, Sopen10g011120, Sopen04g009380, Sopen11g006990, Sopen09g025870,
Sopen05g010600, Sopen03g032670, Sopen06g009260, Sopen01g005080, Sopen12g015820, Sopen02g004570, Sopen06g032360, Sopen03g040360, Sopen12g029300, Sopen01g005410, Sopen12g013760, Sopen08g002110, Sopen02g023330, Sopen01g028120, Sopen10g034920, Sopen10g025260, Sopen05g034920, Sopen09g018740, Sopen03g034640, Sopen12g033410, Sopen04g007720, Sopen10g026650, Sopen07g009510, Sopen04g003850, Sopen04g001290,
Sopen06g013380, Sopen01g019280, Sopen03g023670, Sopen08g021660, Sopen02g030510, Sopen10g034020, Sopen09g025820, Sopen02g001850, Sopen11g020910, Sopen01g048620, Sopen02g001760, Sopen12g014860, Sopen05g009930, Sopen10g015520, Sopen06g026400, Sopen09g013640, Sopen01g002260, Sopen12g001440, Sopen04g009020, Sopen03g008810, Sopen10g010430, Sopen01g042400, Sopen00g001840, Sopen10g027420, Sopen12g032000,
Sopen00g003650, Sopen03g006920, Sopen01g039550, Sopen10g011360, Sopen04g021300, Sopen07g032030, Sopen07g010480, Sopen02g022650, Sopen02g035520, Sopen12g019180, Sopen06g006020, Sopen03g012370, Sopen01g015420, Sopen02g032050, Sopen07g024700, Sopen04g007580, Sopen05g034600, Sopen11g028870, Sopen01g039760, Sopen07g011690, Sopen03g005690, Sopen03g029830, Sopen09g023520, Sopen09g022560, Sopen08g021200,
Sopen03g025010, Sopen10g033660, Sopen04g029320, Sopen08g008550, Sopen11g004580, Sopen02g001950, Sopen09g025830, Sopen06g033150, Sopen05g029090, Sopen01g009000, Sopen05g015570, Sopen06g003280, Sopen00g003570, Sopen01g036060, Sopen03g003550, Sopen06g035890, Sopen08g012760, Sopen05g034750, Sopen06g010040, Sopen07g011960, Sopen01g032420, Sopen07g026940, Sopen09g011450, Sopen03g002840, Sopen01g021120,
Sopen06g004890, Sopen05g026990, Sopen12g011360, Sopen07g006670, Sopen03g018820, Sopen03g023690, Sopen01g022780, Sopen01g039750, Sopen09g012690, Sopen02g005960, Sopen02g028120, Sopen07g016350, Sopen08g026820, Sopen02g003250, Sopen04g003890, Sopen01g004060, Sopen06g033590, Sopen04g033980, Sopen07g019820, Sopen04g035980, Sopen07g016990, Sopen06g033870, Sopen07g025090, Sopen12g004250, Sopen02g028630,
Sopen11g011390, Sopen06g033920, Sopen06g034390, Sopen01g028150, Sopen02g002080, Sopen02g030660, Sopen11g021200, Sopen05g017950, Sopen07g008680, Sopen10g006300, Sopen12g021600, Sopen11g002020, Sopen02g001300, Sopen02g032350, Sopen09g031960, Sopen10g008820, Sopen11g004990, Sopen11g029680, Sopen07g018250, Sopen03g010920, Sopen04g009360, Sopen02g016960, Sopen03g007930, Sopen05g001800, Sopen01g042690,
Sopen04g008010, Sopen00g001860, Sopen03g038820, Sopen03g003060, Sopen12g011390, Sopen10g003950, Sopen05g003110, Sopen01g007390, Sopen04g017870, Sopen04g011620, Sopen02g005740, Sopen08g008480, Sopen10g009810, Sopen06g022270, Sopen02g008000, Sopen05g007310, Sopen03g016250, Sopen02g012230, Sopen01g053880, Sopen01g043810, Sopen09g032070, Sopen08g003120, Sopen01g037280, Sopen06g003070, Sopen06g035710,
Sopen03g003010, Sopen02g031220, Sopen11g020240, Sopen10g024610, Sopen09g006080, Sopen02g017260, Sopen01g036730, Sopen05g028880, Sopen00g008950, Sopen11g007300, Sopen03g015210, Sopen01g051270, Sopen09g005190, Sopen01g012580, Sopen11g013580, Sopen04g032270, Sopen04g003600, Sopen12g026390, Sopen00g008870, Sopen05g009030, Sopen05g019280, Sopen01g034590, Sopen08g021000, Sopen12g017600, Sopen08g003270,
Sopen01g017440, Sopen02g036460, Sopen07g003150, Sopen08g029010, Sopen05g011270, Sopen01g037390, Sopen01g005160, Sopen07g027660, Sopen00g006110, Sopen09g004180, Sopen01g018300, Sopen02g002980, Sopen00g009430, Sopen08g017200, Sopen10g033980, Sopen11g006890, Sopen01g042380, Sopen09g008460, Sopen03g006980, Sopen11g028880, Sopen02g016030, Sopen04g017510, Sopen07g002420, Sopen04g029570, Sopen02g030840,
Sopen08g025060, Sopen09g012180, Sopen09g009990, Sopen04g017330, Sopen01g008290, Sopen06g013670, Sopen05g007120, Sopen10g020620, Sopen12g002900, Sopen09g001650, Sopen06g032610, Sopen01g030790, Sopen01g048210, Sopen11g020740, Sopen02g007400, Sopen04g030420, Sopen05g002140, Sopen01g004730, Sopen06g032620, Sopen03g002470, Sopen04g004300, Sopen08g017190, Sopen06g011710, Sopen09g036180, Sopen07g007680
